Vitamins and Cofactor Biosynthesis in Nocardiopsis xinjiangensis YIM 90004
Subsystem of EMBL GEMs Nocardiopsis xinjiangensis YIM 90004, a genome-scale metabolic model of Nocardiopsis xinjiangensis YIM 90004. It holds 3 reactions and 3 genes.
The model file names no subsystems; reactions are grouped by the subsystem or pathway that their identifiers have in BiGG, VMH, KEGG or MetaCyc, so a group may be only a fragment of its pathway.

1. Acyl Carrier Protein Synthase (ACPS), EC 3.6.1.-
   CoA + H2O → 2 H+ + Pantetheine 4'-phosphate + Adenosine 3',5'-bisphosphate  (cytosol)
   Genes: WP_017610941.1

2. 2C-methyl-D-erythritol 2,4 cyclodiphosphate dehydratase (MECDPDH4)
   2-C-methyl-D-erythritol 2,4-cyclodiphosphate + H+ + Ferredoxin (reduced form 4:2) → 1-hydroxy-2-methyl-2-(E)-butenyl 4-diphosphate + H2O + Ferredoxin (oxidized form 4:2)  (cytosol)
   Genes: WP_051043007.1

3. Phosphopantothenate-cysteine ligase (PPNCL), EC 6.3.2.5
   D-4'-Phosphopantothenate + CTP + L-Cysteine → N-((R)-4-Phosphopantothenoyl)-L-cysteine + CDP + H+ + Phosphate  (cytosol)
   Genes: WP_017609693.1